# maker-scaffold00995-augustus-gene-0.36 targets (part 4 of 4)

Organism: Castanea mollissima
Source: PlantRegMap

Genes with the motif in their promoter, continued:
g16467, g69321, g44707, maker-scaffold00759-snap-gene-0.60, g19095, maker-scaffold36070-augustus-gene-0.6, g34617, g37472, g49010, g30792, g48730, maker-scaffold05904-augustus-gene-0.18, augustus_masked-scaffold03346-abinit-gene-0.7, maker-scaffold10230-augustus-gene-0.7, g73540, g75929, g24651, g34740, g13642, maker-scaffold05996-augustus-gene-0.4, g58652, g54527, g78204, g42604, g80081,
g77437, snap_masked-scaffold06515-abinit-gene-0.11, maker-scaffold01681-augustus-gene-0.18, g23266, g61975, g50479, g12816, maker-scaffold03688-snap-gene-0.20, augustus_masked-scaffold05993-abinit-gene-0.1, g6144, g68967, g47195, g67264, g77075, snap_masked-scaffold36395-abinit-gene-0.5, snap_masked-scaffold03248-abinit-gene-0.4, augustus_masked-scaffold00047-abinit-gene-0.2, g37859, g40121, augustus_masked-scaffold00942-abinit-gene-0.1, g74260, maker-scaffold02342-snap-gene-0.23, g21339, augustus_masked-scaffold08677-abinit-gene-0.4, maker-scaffold17802-snap-gene-0.3,
augustus_masked-scaffold08702-abinit-gene-0.2, maker-scaffold00213-snap-gene-0.38, maker-scaffold03504-snap-gene-0.30, augustus_masked-scaffold02107-abinit-gene-0.3, augustus_masked-scaffold07503-abinit-gene-0.3, g62819, maker-scaffold01578-snap-gene-0.27, g52536, g57925, g46495, maker-scaffold00978-augustus-gene-0.43, g3901, g49584, g48619, maker-scaffold01572-augustus-gene-0.32, g22186, augustus_masked-scaffold00606-abinit-gene-0.19, g12117, maker-scaffold08276-snap-gene-0.20, g11880, maker-scaffold02463-snap-gene-0.33, augustus_masked-scaffold00732-abinit-gene-0.8, g21396, g71625, maker-scaffold12413-augustus-gene-0.5,
g48073, g79940, maker-scaffold00393-snap-gene-1.15, g46232, g69717, maker-scaffold08853-snap-gene-0.5, maker-scaffold04098-augustus-gene-0.14, g6173, g15244, maker-scaffold05494-snap-gene-0.11, g49845, g75203, g3080, g76926, g5141, augustus_masked-scaffold04654-abinit-gene-0.1, maker-scaffold07626-snap-gene-0.7, maker-scaffold02529-snap-gene-0.26, maker-scaffold04746-snap-gene-0.20, maker-scaffold04368-snap-gene-0.24, g78738, maker-scaffold02316-augustus-gene-0.28, g5021, maker-scaffold03837-augustus-gene-0.19, g71124,
g66659, maker-scaffold00895-augustus-gene-0.32, g67569, g35682, g1220, g6630, snap_masked-scaffold04630-abinit-gene-0.10, g79028, g73638, g38546, maker-scaffold10248-snap-gene-0.5, g76952, maker-scaffold03024-snap-gene-0.23, augustus_masked-scaffold24977-abinit-gene-0.0, g78683, g41160, g28317, augustus_masked-scaffold02665-abinit-gene-0.2, maker-scaffold02501-augustus-gene-0.34, g33221, augustus_masked-scaffold07128-abinit-gene-0.2, maker-scaffold09896-snap-gene-0.12, g42677, g70628, g45203,
maker-scaffold02655-snap-gene-0.28, augustus_masked-scaffold02300-abinit-gene-0.1, g35820, maker-scaffold08763-augustus-gene-0.11, g37699, maker-scaffold03627-augustus-gene-0.13, g11928, maker-scaffold09280-snap-gene-0.9, augustus_masked-scaffold02309-abinit-gene-0.12, maker-scaffold04456-augustus-gene-0.10, augustus_masked-scaffold09971-abinit-gene-0.2, maker-scaffold01881-augustus-gene-0.28, g49977, g47339, g60922, g72399, g75967, g67048, g17913, augustus_masked-scaffold04296-abinit-gene-0.0, maker-scaffold00771-snap-gene-0.35, g58164, g53954, g11672, augustus_masked-scaffold06178-abinit-gene-0.1,
g73820, g62530, g67390, g67295, augustus_masked-scaffold11645-abinit-gene-0.1, g56490, g80193, maker-scaffold03619-snap-gene-0.25, maker-scaffold07880-snap-gene-0.19, maker-scaffold00709-augustus-gene-0.39, g70973, augustus_masked-scaffold01161-abinit-gene-0.4, g42460, g6274, g29971, g6804, g73570, snap_masked-scaffold27242-abinit-gene-0.1, g36521, maker-scaffold07072-snap-gene-0.12, g29732, g77835, g77279, g12532, g8306,
g40929, g18568, maker-scaffold08073-snap-gene-0.17, g72527, g77796, augustus_masked-scaffold00382-abinit-gene-1.2, g70946, augustus_masked-scaffold02163-abinit-gene-0.0, g59878, maker-scaffold12295-snap-gene-0.9, augustus_masked-scaffold04832-abinit-gene-0.2, maker-scaffold01259-augustus-gene-0.31, maker-scaffold01829-augustus-gene-0.23, g50258, maker-scaffold02167-snap-gene-0.21, augustus_masked-scaffold25183-abinit-gene-0.0, g60664, g9951, g47695, g39858, maker-scaffold01391-augustus-gene-0.14, g45319, maker-scaffold00057-augustus-gene-1.53, maker-scaffold00325-snap-gene-1.26, g75492,
maker-scaffold07538-snap-gene-0.18, augustus_masked-scaffold06442-abinit-gene-0.1, g34620, g61795, g51013, g55928, g60364, maker-scaffold05232-augustus-gene-0.16, snap_masked-scaffold05972-abinit-gene-0.7, augustus_masked-scaffold06509-abinit-gene-0.3, maker-scaffold01517-snap-gene-0.28, maker-scaffold01223-augustus-gene-0.29, g36272, g79169, g78533, maker-scaffold02033-snap-gene-0.32, augustus_masked-scaffold00018-abinit-gene-1.16, maker-scaffold06064-snap-gene-0.15, g23514, g48160, maker-scaffold00744-snap-gene-0.62, maker-scaffold06310-augustus-gene-0.11, augustus_masked-scaffold00162-abinit-gene-0.4, maker-scaffold02009-augustus-gene-0.25, maker-scaffold01341-augustus-gene-0.39,
g8926, g24172, g35074, maker-scaffold00726-snap-gene-0.30, g19117, g39788, maker-scaffold00124-snap-gene-0.34, maker-scaffold00017-snap-gene-1.65, augustus_masked-scaffold20810-abinit-gene-0.0, g1961, g34852, g27743, g1485, g54202, maker-scaffold04613-snap-gene-0.19, g80061, g2367, snap_masked-scaffold01307-abinit-gene-0.17, g43245, g16428, g59104, g53171, maker-scaffold05359-augustus-gene-0.19, g22341, g62745,
maker-scaffold05773-augustus-gene-0.9, g29511, g79411, g68074, g76261, g7898, g46583, g78363, g64660, g73042, g28485, g4994, snap_masked-scaffold01585-abinit-gene-0.19, augustus_masked-scaffold22910-abinit-gene-0.0, g28102, augustus_masked-scaffold11891-abinit-gene-0.0, g60868, g28189, augustus_masked-scaffold06396-abinit-gene-0.2, maker-scaffold04020-augustus-gene-0.25, g37910, g2322, g62235, maker-scaffold00708-augustus-gene-0.40, g21273,
g75507, g77983, g74756, g79866, maker-scaffold00077-snap-gene-1.32, g64688, g74605, g51389, maker-scaffold12378-augustus-gene-0.3, g27697, g46769, g63513, maker-scaffold04070-snap-gene-0.14, g78993, g7551, g57917, g36609, g79102, maker-scaffold00387-augustus-gene-0.24, maker-scaffold02437-snap-gene-0.46, g13136, g51177, g18026, g23670, g21733,
g14128, g76965, snap_masked-scaffold02299-abinit-gene-0.24, maker-scaffold00775-augustus-gene-0.34, maker-scaffold00602-snap-gene-0.59, g68113, snap_masked-scaffold09115-abinit-gene-0.4, maker-scaffold05361-augustus-gene-0.16, g55305, maker-scaffold00764-snap-gene-0.42, maker-scaffold28973-augustus-gene-0.2, maker-scaffold02054-augustus-gene-0.26, g38757, g39043, g42276, augustus_masked-scaffold06371-abinit-gene-0.5, snap_masked-scaffold02395-abinit-gene-0.32, maker-scaffold02536-augustus-gene-0.17, g77515, snap_masked-scaffold02570-abinit-gene-0.13, g18493, maker-scaffold04739-augustus-gene-0.10, g76659, snap_masked-scaffold01735-abinit-gene-0.23, g59142,
g76320, g19912, maker-scaffold05702-augustus-gene-0.13, g56329, g39017, augustus_masked-scaffold13287-abinit-gene-0.1, g77328, g34994, g34758, maker-scaffold02560-augustus-gene-0.19, maker-scaffold06594-augustus-gene-0.19, augustus_masked-scaffold06041-abinit-gene-0.0, g1676, maker-scaffold01980-snap-gene-0.38, g61227, g30157, g45958, g32413, g55363, g56060, g37427, maker-scaffold18347-snap-gene-0.3, g7857, g63211, maker-scaffold18196-snap-gene-0.6,
g66750, g62222, g61504, augustus_masked-scaffold02092-abinit-gene-0.14, augustus_masked-scaffold04242-abinit-gene-0.0, g41379, maker-scaffold05124-snap-gene-0.8, g54429, g69284, g59710, g318, g38665, g79200, g14399, g74166, maker-scaffold17357-augustus-gene-0.3, maker-scaffold00404-augustus-gene-0.32, g20905, g60499, snap_masked-scaffold02359-abinit-gene-0.19, g11388, g73974, g24208, g11698, maker-scaffold18602-augustus-gene-0.5,
maker-scaffold05185-augustus-gene-0.9, maker-scaffold00143-augustus-gene-1.24, g35956, maker-scaffold21975-augustus-gene-0.1, g12576, g46430, maker-scaffold40727-augustus-gene-0.2, maker-scaffold01432-augustus-gene-0.40, g38115, augustus_masked-scaffold05393-abinit-gene-0.0, g74635, g13218, maker-scaffold00345-augustus-gene-0.35, snap_masked-scaffold04275-abinit-gene-0.5, g46874, g44085, g45880, maker-scaffold00238-snap-gene-0.42, g65159, g34526, g53799, g17092, g73451, snap_masked-scaffold01802-abinit-gene-0.18, g69548,
g18176, maker-scaffold09625-snap-gene-0.10, snap_masked-scaffold01953-abinit-gene-0.15, maker-scaffold03868-snap-gene-0.15, augustus_masked-scaffold41211-abinit-gene-0.0, augustus_masked-scaffold02709-abinit-gene-0.4, g23067, g16233, maker-scaffold27319-augustus-gene-0.4, g77855, g68787, g5805, maker-scaffold09121-snap-gene-0.15, g55006, snap_masked-scaffold07576-abinit-gene-0.5, g78514, g78774, g14952, g62758, g42066, g7516, g35541, maker-scaffold07918-snap-gene-0.10, g78994, g53290,
augustus_masked-scaffold14628-abinit-gene-0.2, g77635, g23565, g42869, g71019, g4520, g23951, g37396, augustus_masked-scaffold11509-abinit-gene-0.1, augustus_masked-scaffold04746-abinit-gene-0.4, g78979, maker-scaffold00021-augustus-gene-0.52, snap_masked-scaffold11092-abinit-gene-0.12, g12142, augustus_masked-scaffold03363-abinit-gene-0.4, g1528, g79764, g63338, augustus_masked-scaffold06268-abinit-gene-0.3, g72205, g50885, g61782, g54253, maker-scaffold08841-augustus-gene-0.2, augustus_masked-scaffold21075-abinit-gene-0.0,
augustus_masked-scaffold05569-abinit-gene-0.0, augustus_masked-scaffold05992-abinit-gene-0.4, g13598, maker-scaffold02012-snap-gene-0.13, g4044, maker-scaffold01545-augustus-gene-0.17, g35099, augustus_masked-scaffold00214-abinit-gene-0.0, g13090, maker-scaffold03370-snap-gene-0.26, g41378, augustus_masked-scaffold03750-abinit-gene-0.6, g68656, g23265, maker-scaffold04391-augustus-gene-0.14, augustus_masked-scaffold12258-abinit-gene-0.2, g70399, g79280, g77740, g53155, g34650, g59583, g103, g46025, g4576,
maker-scaffold03311-snap-gene-0.22, g1836, g20970, g26389, snap_masked-scaffold39770-abinit-gene-0.5, maker-scaffold16895-snap-gene-0.4, g10074, g79939, maker-scaffold02135-augustus-gene-0.28, g33209, maker-scaffold01425-augustus-gene-0.43, g7170, snap_masked-scaffold03044-abinit-gene-0.16, snap_masked-scaffold04299-abinit-gene-0.15, g49880, augustus_masked-scaffold00134-abinit-gene-1.2, augustus_masked-scaffold14136-abinit-gene-0.1, g28387, maker-scaffold06085-snap-gene-0.17, augustus_masked-scaffold01654-abinit-gene-0.3, g50879, g37243, snap_masked-scaffold20888-abinit-gene-0.3, snap_masked-scaffold35378-abinit-gene-0.3, g41856,
augustus_masked-scaffold06241-abinit-gene-0.2, maker-scaffold09228-snap-gene-0.11, g62875, g60932, maker-scaffold01172-snap-gene-0.42, maker-scaffold10054-snap-gene-0.9, g9196, g1824, g77096, augustus_masked-scaffold07988-abinit-gene-0.1, g2157, augustus_masked-scaffold20233-abinit-gene-0.0, g25739, maker-scaffold08326-augustus-gene-0.6, snap_masked-scaffold10795-abinit-gene-0.5, g76792, g14179, maker-scaffold00467-snap-gene-0.37, augustus_masked-scaffold17560-abinit-gene-0.0, g76250, augustus_masked-scaffold01448-abinit-gene-0.6, g9637, maker-scaffold04875-augustus-gene-0.15, snap_masked-scaffold25438-abinit-gene-0.2, g71312,
g13440, maker-scaffold01728-augustus-gene-0.23, g56942, g73413, augustus_masked-scaffold01133-abinit-gene-0.3, augustus_masked-scaffold11175-abinit-gene-0.2, g18283, g57907, g56184, maker-scaffold16806-augustus-gene-0.5, maker-scaffold01727-snap-gene-0.42, maker-scaffold04102-augustus-gene-0.32, g60013, maker-scaffold00483-snap-gene-0.33, g67362, g10422, augustus_masked-scaffold15027-abinit-gene-0.0, g15765, g27610, g18124, snap_masked-scaffold02329-abinit-gene-0.10, g10284, g24103, g19218, g75770,
augustus_masked-scaffold02628-abinit-gene-0.6, maker-scaffold06835-snap-gene-0.19, maker-scaffold01427-snap-gene-0.30, g39798, g77452, g76989, maker-scaffold04150-augustus-gene-0.12, snap_masked-scaffold32004-abinit-gene-0.1, maker-scaffold04500-snap-gene-0.20, maker-scaffold10275-snap-gene-0.13, maker-scaffold02650-augustus-gene-0.19, maker-scaffold02260-augustus-gene-0.22, g12732, maker-scaffold00902-augustus-gene-0.49, g10594, g77236, g77395, g49018, g34203, g76197, g12192, g14804, g78414, g12994, g20007,
g27025, maker-scaffold04874-augustus-gene-0.8, snap_masked-scaffold00059-abinit-gene-1.19, g3325, augustus_masked-scaffold32267-abinit-gene-0.1, g63646, g61318, maker-scaffold02688-snap-gene-0.25, g71939, snap_masked-scaffold00136-abinit-gene-1.25, g77966, augustus_masked-scaffold05752-abinit-gene-0.3, augustus_masked-scaffold05300-abinit-gene-0.3, maker-scaffold01316-augustus-gene-0.36, g46352, g48092, augustus_masked-scaffold17225-abinit-gene-0.0, augustus_masked-scaffold03112-abinit-gene-0.0, g12302, maker-scaffold08244-snap-gene-0.19, g1838, g69143, maker-scaffold13289-snap-gene-0.6, g74604, g76942,
augustus_masked-scaffold10203-abinit-gene-0.0, g6187, g57257, g38880, augustus_masked-scaffold02049-abinit-gene-0.8, snap_masked-scaffold04584-abinit-gene-0.6, maker-scaffold18312-snap-gene-0.6, maker-scaffold02381-snap-gene-0.26, g13554, g1429, maker-scaffold00237-snap-gene-0.41, g75968, maker-scaffold37132-augustus-gene-0.2, maker-scaffold06205-augustus-gene-0.13, maker-scaffold06934-snap-gene-0.12, g50748, g60995, g80166, g30537, g19795, maker-scaffold01228-augustus-gene-0.65, g21016, augustus_masked-scaffold02416-abinit-gene-0.10, maker-scaffold03176-augustus-gene-0.12, g16747,
g49055, augustus_masked-scaffold18289-abinit-gene-0.0, g11496, g66847, augustus_masked-scaffold11550-abinit-gene-0.1, augustus_masked-scaffold02143-abinit-gene-0.9, g30467, maker-scaffold06455-snap-gene-0.18, maker-scaffold01371-snap-gene-0.37, g2053, g13575, g45240, maker-scaffold04000-augustus-gene-0.17, g51935, maker-scaffold04858-snap-gene-0.9, g68705, g13535, maker-scaffold12536-snap-gene-0.14, snap_masked-scaffold07651-abinit-gene-0.8, maker-scaffold02336-snap-gene-0.32, g77375, maker-scaffold07974-augustus-gene-0.6, g28765, g70224, g72431,
g15441, g54726, g40931, g79567, augustus_masked-scaffold02199-abinit-gene-0.13, g8851, g2842, maker-scaffold00745-augustus-gene-0.38, g56995, maker-scaffold01026-augustus-gene-0.30, maker-scaffold00955-snap-gene-0.28, g73393, g1312, g3028, g41930, augustus_masked-scaffold07373-abinit-gene-0.0, augustus_masked-scaffold25224-abinit-gene-0.0, g52361, g73248, maker-scaffold05514-augustus-gene-0.23, g1301, g35914, g33641, maker-scaffold03211-snap-gene-0.31, snap_masked-scaffold06187-abinit-gene-0.7,
g44873, g69305, g1939, g36181, snap_masked-scaffold41153-abinit-gene-0.1, maker-scaffold00389-augustus-gene-1.14, g49716, g48324, maker-scaffold08580-snap-gene-0.12, g56694, g67880, maker-scaffold01816-snap-gene-0.21, g27641, g18868, g29846, maker-scaffold03042-augustus-gene-0.20, g60146, g27957, snap_masked-scaffold09860-abinit-gene-0.8, g20746, maker-scaffold13404-augustus-gene-0.15, maker-scaffold01262-augustus-gene-0.36, maker-scaffold11347-augustus-gene-0.10, maker-scaffold04373-snap-gene-0.15, maker-scaffold04898-augustus-gene-0.14,
maker-scaffold00410-snap-gene-0.54, maker-scaffold00066-augustus-gene-1.28, g65322, g78845, g59582, maker-scaffold14381-snap-gene-0.9, g60864, snap_masked-scaffold09854-abinit-gene-0.4, g7514, snap_masked-scaffold03439-abinit-gene-0.6, g52438, g36274, g80144, snap_masked-scaffold35224-abinit-gene-0.2, g56851, snap_masked-scaffold29654-abinit-gene-0.4, maker-scaffold06494-snap-gene-0.10, g16181, g67925, g37115, g3211, g42481, g58820, maker-scaffold03834-snap-gene-0.16, g59007,
maker-scaffold03059-augustus-gene-0.22, g47346, maker-scaffold08732-snap-gene-0.9, maker-scaffold10513-augustus-gene-0.11, g36579, maker-scaffold00880-snap-gene-0.43, g31980, g79650, g80260, g56896, g74825, maker-scaffold19179-snap-gene-0.5, g38862, g65883, g46231, augustus_masked-scaffold09941-abinit-gene-0.0, g2509, maker-scaffold02478-snap-gene-0.30, g6135, g44912, g76198, augustus_masked-scaffold12803-abinit-gene-0.0, augustus_masked-scaffold40360-abinit-gene-0.1, maker-scaffold05863-augustus-gene-0.15, g62292,
maker-scaffold05339-snap-gene-0.12, maker-scaffold07782-augustus-gene-0.11, augustus_masked-scaffold29093-abinit-gene-0.0, maker-scaffold05975-augustus-gene-0.13, maker-scaffold01320-augustus-gene-0.38, maker-scaffold11640-augustus-gene-0.5, g29469, g7412, g47282, maker-scaffold00237-augustus-gene-0.28, maker-scaffold03931-snap-gene-0.16, g33906, maker-scaffold01718-snap-gene-0.38, g78386, g80169, maker-scaffold00055-augustus-gene-1.38, g57541, g54163, g11932, maker-scaffold00259-snap-gene-0.40, g11395, augustus_masked-scaffold02588-abinit-gene-0.3, g10861, g47024, augustus_masked-scaffold02485-abinit-gene-0.7,
maker-scaffold02238-snap-gene-0.23, maker-scaffold01375-snap-gene-0.41, g49729, augustus_masked-scaffold09815-abinit-gene-0.2, g17213, g61097, g32241, maker-scaffold00144-snap-gene-1.28, g4151, g47581, augustus_masked-scaffold00178-abinit-gene-1.2, maker-scaffold01830-snap-gene-0.42, g12347, g44244, augustus_masked-scaffold03500-abinit-gene-0.4, snap_masked-scaffold00227-abinit-gene-0.21, augustus_masked-scaffold23941-abinit-gene-0.1, g75992, g39731, g45331, maker-scaffold00050-snap-gene-0.38, g79199, maker-scaffold03500-augustus-gene-0.23, g43118, g43983,
g18074, maker-scaffold08510-augustus-gene-0.13, maker-scaffold06192-snap-gene-0.11, g77262, g25744, g75827, g27913, g68735, maker-scaffold02450-snap-gene-0.33, maker-scaffold02346-augustus-gene-0.18, g60459, g21783, maker-scaffold05365-augustus-gene-0.12, g40240, g28594, g67996, maker-scaffold01338-snap-gene-0.45, augustus_masked-scaffold00110-abinit-gene-1.10, maker-scaffold00302-snap-gene-0.45, g78508, maker-scaffold10360-snap-gene-0.13, maker-scaffold08924-snap-gene-0.10, maker-scaffold07062-snap-gene-0.18, maker-scaffold01929-augustus-gene-0.27, g27686,
g14267, maker-scaffold00961-snap-gene-0.29, augustus_masked-scaffold00114-abinit-gene-0.13, snap_masked-scaffold08997-abinit-gene-0.6, g67727, g53006, g21242, g37253, maker-scaffold04676-augustus-gene-0.13, g77487, g25216, g56178, augustus_masked-scaffold09597-abinit-gene-0.0, g31993, augustus_masked-scaffold18224-abinit-gene-0.1, g36841, augustus_masked-scaffold07974-abinit-gene-0.0, maker-scaffold04269-augustus-gene-0.26, g4001, g43164, g21028, augustus_masked-scaffold02392-abinit-gene-0.0, g42934, maker-scaffold20750-snap-gene-0.4, maker-scaffold01812-snap-gene-0.40,
maker-scaffold12633-augustus-gene-0.8, g78015, snap_masked-scaffold01676-abinit-gene-0.22, augustus_masked-scaffold05348-abinit-gene-0.0, augustus_masked-scaffold03145-abinit-gene-0.4, maker-scaffold00046-augustus-gene-1.28, g37505, augustus_masked-scaffold00539-abinit-gene-1.5, g34960, g71935, maker-scaffold09312-snap-gene-0.15, maker-scaffold10677-snap-gene-0.9, maker-scaffold09862-snap-gene-0.8, g5276, maker-scaffold04631-augustus-gene-0.18, g65966, g21669, g20821, g50410, g79091, maker-scaffold01669-snap-gene-0.32, augustus_masked-scaffold00676-abinit-gene-0.11, maker-scaffold04342-augustus-gene-0.13, augustus_masked-scaffold00073-abinit-gene-1.4, g6532,
g31026, maker-scaffold02615-augustus-gene-0.26, maker-scaffold01567-augustus-gene-0.21, augustus_masked-scaffold31718-abinit-gene-0.0, g61203, augustus_masked-scaffold04006-abinit-gene-0.3, g27183, maker-scaffold05857-augustus-gene-0.13, maker-scaffold03787-augustus-gene-0.23, g75092, g17460, augustus_masked-scaffold01468-abinit-gene-0.7, g17266, maker-scaffold03365-augustus-gene-0.21, g44572, augustus_masked-scaffold22193-abinit-gene-0.1, g27410, g75425, maker-scaffold01386-augustus-gene-0.47, g41214, g75738, maker-scaffold02744-snap-gene-0.22, g58687, g54287, g57706,
maker-scaffold10102-snap-gene-0.9, maker-scaffold20254-snap-gene-0.4, g72443, g73782, g50325, g10009, g17205, augustus_masked-scaffold02044-abinit-gene-0.9, g66898, g34102, maker-scaffold06380-snap-gene-0.9, maker-scaffold00297-snap-gene-1.22, g71748, g51746, g52983, g12310, g7105, g16719, maker-scaffold02443-augustus-gene-0.21, g10129, g29847, maker-scaffold11793-augustus-gene-0.6, maker-scaffold00050-augustus-gene-1.58, g30171, maker-scaffold12995-snap-gene-0.5,
g79633, g64695, g7539, g78632, augustus_masked-scaffold00980-abinit-gene-0.8, maker-scaffold24145-augustus-gene-0.3, augustus_masked-scaffold03282-abinit-gene-0.2, augustus_masked-scaffold00059-abinit-gene-1.14, g14527, g73872, maker-scaffold00335-snap-gene-1.7, g74140, g63991, maker-scaffold00105-snap-gene-0.43, maker-scaffold03320-snap-gene-0.17, g76095, maker-scaffold07993-snap-gene-0.12, g33084, g4304, g71549, augustus_masked-scaffold16086-abinit-gene-0.0, g64905, g79113, g21635, maker-scaffold04980-augustus-gene-0.6,
g54565, maker-scaffold10821-augustus-gene-0.7, g14427, g54814, g72952, maker-scaffold02332-snap-gene-0.37, g21398, g23872, g61356, g11266, maker-scaffold07390-snap-gene-0.6, maker-scaffold02634-augustus-gene-0.20, g55270, g63518, maker-scaffold02154-augustus-gene-0.21, g72409, maker-scaffold14518-augustus-gene-0.4, g47059, g73032, g1501, maker-scaffold00814-snap-gene-0.37, g11444, g63380, maker-scaffold06108-augustus-gene-0.11, augustus_masked-scaffold04937-abinit-gene-0.1,
snap_masked-scaffold09760-abinit-gene-0.4, augustus_masked-scaffold04329-abinit-gene-0.2, g22120, g66629, snap_masked-scaffold01457-abinit-gene-0.23, g38501, maker-scaffold00797-augustus-gene-0.23, augustus_masked-scaffold13654-abinit-gene-0.0, g43723, maker-scaffold05219-snap-gene-0.17, g22611, g57943, g42016, g49043, g59200, maker-scaffold00414-augustus-gene-1.15, augustus_masked-scaffold05095-abinit-gene-0.4, augustus_masked-scaffold05190-abinit-gene-0.0, maker-scaffold04951-augustus-gene-0.12, maker-scaffold03644-augustus-gene-0.21, augustus_masked-scaffold35028-abinit-gene-0.2, g38376, maker-scaffold03316-augustus-gene-0.19, maker-scaffold04950-augustus-gene-0.15, g30344,
maker-scaffold02940-augustus-gene-0.17, g56657, g16813, g23950, augustus_masked-scaffold03740-abinit-gene-0.1, g17931, g78183, g68595, g36295, g77085, g44231, g78756, g43836, maker-scaffold12770-snap-gene-0.7, augustus_masked-scaffold07082-abinit-gene-0.0, maker-scaffold13046-snap-gene-0.8, g35449, maker-scaffold02058-augustus-gene-0.38, g37908, g17803, augustus_masked-scaffold02198-abinit-gene-0.2, g43722, g74401, maker-scaffold01856-augustus-gene-0.26, g78267,
snap_masked-scaffold02594-abinit-gene-0.13, g78821, g17623, g1163, g76416, maker-scaffold17751-snap-gene-0.3, augustus_masked-scaffold05029-abinit-gene-0.4, g67174, g2279, maker-scaffold02334-snap-gene-0.22, g65951, g50408, maker-scaffold02037-augustus-gene-0.14, g7005, g79950, g54244, g6041, g20132, g14189, augustus_masked-scaffold04667-abinit-gene-0.6, snap_masked-scaffold41034-abinit-gene-0.3, g18131, g36712, maker-scaffold00802-snap-gene-0.44, g66772,
maker-scaffold02268-snap-gene-0.23, g16152, g79183, snap_masked-scaffold00116-abinit-gene-0.26, g22603, g74325, g78268, g1219, maker-scaffold04049-snap-gene-0.25, maker-scaffold25410-augustus-gene-0.3, g76521, maker-scaffold02428-augustus-gene-0.21, g47181, g61839, augustus_masked-scaffold03644-abinit-gene-0.3, maker-scaffold01245-snap-gene-0.39, maker-scaffold07006-snap-gene-0.13, augustus_masked-scaffold07205-abinit-gene-0.2, g62921, g59557, g56337, g68140, g44047, augustus_masked-scaffold05722-abinit-gene-0.0, maker-scaffold09967-augustus-gene-0.8,
g38870, g64559, g17424, g11286, g25238
